Organism: Boechera stricta
Source: BstrictaCyc enzyme list, placed on PMN pathways by enzyme name (computationally predicted pathway/genome database)

Steps:
1. a 5,10-methylenetetrahydrofolate + 3-methyl-2-oxobutanoate + H2O => 2-dehydropantoate + a tetrahydrofolate (EC 2.1.2.11)
   enzyme: 3-methyl-2-oxobutanoate hydroxymethyltransferase, encoded by Bostr.13158s0150, Bostr.25993s0158
2. 2-dehydropantoate + NADPH + H+ => (R)-pantoate + NADP+ (EC 1.1.1.169)
   no enzyme is linked to this step in the database
3. β-alanine + (R)-pantoate + ATP => H+ + (R)-pantothenate + diphosphate + AMP (EC 6.3.2.1)
   enzyme: pantothenate synthetase, encoded by Bostr.2392s0061
4. (R)-pantothenate + ATP => H+ + (R)-4'-phosphopantothenate + ADP (EC 2.7.1.33)
   enzyme: pantothenate kinase, encoded by Bostr.7867s1073, Bostr.10040s0172

Genes (5): Bostr.13158s0150, Bostr.25993s0158, Bostr.2392s0061, Bostr.7867s1073, Bostr.10040s0172

This is the pathway phosphopantothenate biosynthesis I

Identifier: PANTO-PWY
Synonyms: vitamin B5 biosynthesis
Pathway class: Phosphopantothenate Biosynthesis
Linked pathways: β-alanine -> β Alanine Biosynthesis; (R)-4'-phosphopantothenate -> coenzyme A biosynthesis I (prokaryotic); L-valine -> L-valine biosynthesis; (R)-4'-phosphopantothenate -> coenzyme A biosynthesis I (prokaryotic); 3-methyl-2-oxobutanoate -> L-valine biosynthesis
Evidence in the reference record: experimental

Summary (from the reference record of this pathway):
Pantothenate (vitamin B5) is the universal precursor for the synthesis of the 4'-phosphopantetheine moiety of coenzyme A and acyl carrier protein. Only plants and microorganisms can synthesize pantothenate de novo. In contrast to the bacterial biosynthesis of pantothenate (phosphopantothenate biosynthesis I), plant pathways for pantothenate formation are incomplete. Feeding studies in Pisum sativum leaf discs support the existence of a similar biosynthesis pathway of pantothenate via pantoate: when fed with [14C]valine, the radiolabel was incorporated into α-oxoisovalerate, oxopantoate and pantoate. A number of enzymes involved in pantothenate biosynthesis have recently been studied in Arabidopsis through complementation experiments using E.coli pantothenate biosynthetic mutants [PMID 14675432]. The origin of plant β-alanine is uncertain but appears to be different from that of bacteria which synthesize it from L-aspartate. Instead plants seem to produce β-alanine from a variety of other sources, like polyamines, uracil and propionate (see β-alanine biosynthesis II).
